Arginine and proline metabolism - Modestobacter italicus
KEGG pathway mmar00330
Organism: Modestobacter italicus (Prokaryotes > Bacteria > Actinomycetota > Modestobacter)
Derived from the reference map by orthology, which does not show that the pathway is active here.
Class: Metabolism > Amino acid metabolism

Proline biosynthesis, glutamate => proline (module M00015, complete in this genome):
(1) L-Glutamate => L-Glutamyl 5-phosphate. ATP + L-Glutamate <=> ADP + L-Glutamyl 5-phosphate (R00239, EC 2.7.2.11). Catalysed by glutamate 5-kinase: proB (MODMU_1726).
(2) L-Glutamyl 5-phosphate => L-Glutamate 5-semialdehyde. L-Glutamate 5-semialdehyde + Orthophosphate + NADP+ <=> L-Glutamyl 5-phosphate + NADPH + H+ (R03313, EC 1.2.1.41). Catalysed by glutamate-5-semialdehyde dehydrogenase: proA (MODMU_1729).
(3) L-Glutamate 5-semialdehyde <=> (S)-1-Pyrroline-5-carboxylate. L-Glutamate 5-semialdehyde <=> (S)-1-Pyrroline-5-carboxylate + H2O (R03314). Non-enzymatic.
(4) (S)-1-Pyrroline-5-carboxylate <=> L-Proline. L-Proline + NADP+ <=> (S)-1-Pyrroline-5-carboxylate + NADPH + H+ (R01251, EC 1.5.1.2). Catalysed by pyrroline-5-carboxylate reductase: proC (MODMU_5006).

Proline degradation, proline => glutamate (module M00970, complete in this genome):
(1) L-Proline => (S)-1-Pyrroline-5-carboxylate. L-Proline + Quinone <=> (S)-1-Pyrroline-5-carboxylate + Hydroquinone (R01253, EC 1.5.5.2). Catalysed by proline dehydrogenase: MODMU_1431.
(2) (S)-1-Pyrroline-5-carboxylate <=> L-Glutamate 5-semialdehyde. L-Glutamate 5-semialdehyde <=> (S)-1-Pyrroline-5-carboxylate + H2O (R03314). Non-enzymatic.
(3) L-Glutamate 5-semialdehyde => L-Glutamate. L-Glutamate 5-semialdehyde + NADP+ + H2O <=> L-Glutamate + NADPH + H+ (R13148, EC 1.2.1.88). Catalysed by 1-pyrroline-5-carboxylate dehydrogenase: MODMU_1432.

Further reactions:
N4-Acetylaminobutanal => 4-Acetamidobutanoate. N4-Acetylaminobutanal + NAD+ + H2O <=> 4-Acetamidobutanoate + NADH + H+ (R05050, EC 1.2.1.3). Catalysed by aldehyde dehydrogenase (NAD+): MODMU_2923, ald (MODMU_4802).
(S)-1-Pyrroline-5-carboxylate <=> L-Proline. L-Proline + NAD+ <=> (S)-1-Pyrroline-5-carboxylate + NADH + H+ (R01248, EC 1.5.1.2). Catalysed by pyrroline-5-carboxylate reductase: proC.
L-Arginine => L-Ornithine. L-Arginine + H2O <=> L-Ornithine + Urea (R00551, EC 3.5.3.1). Catalysed by arginase: MODMU_3163.
4-Guanidinobutanamide => 4-Guanidinobutanoate. 4-Guanidinobutanamide + H2O <=> 4-Guanidinobutanoate + Ammonia (R03180, EC 3.5.1.4). Catalysed by amidase: MODMU_5500, amiB (MODMU_3640), zhuL (MODMU_1497), MODMU_2129, amdA (MODMU_0320), amiB (MODMU_1550), amdA (MODMU_1503), fmdA (MODMU_1809).
N-Carbamoylputrescine => Putrescine. N-Carbamoylputrescine + H2O <=> Putrescine + CO2 + Ammonia (R01152, EC 3.5.1.53). Catalysed by N-carbamoylputrescine amidase: conserved protein of unknown function (MODMU_5344).
4-Aminobutyraldehyde => 4-Aminobutanoate. 4-Aminobutyraldehyde + NADP+ + H2O <=> 4-Aminobutanoate + NADPH + H+ (R01986, EC 1.2.1.3). Catalysed by aldehyde dehydrogenase (NAD+): MODMU_2923, ald.
4-Aminobutyraldehyde => 4-Aminobutanoate. 4-Aminobutyraldehyde + NAD+ + H2O <=> 4-Aminobutanoate + NADH + H+ (R02549, EC 1.2.1.3). Catalysed by aldehyde dehydrogenase (NAD+): MODMU_2923, ald.
Putrescine => N-Acetylputrescine. Acetyl-CoA + Putrescine <=> CoA + N-Acetylputrescine (R01154, EC 2.3.1.57). Catalysed by diamine N-acetyltransferase: MODMU_3427.
Creatine => Urea + Sarcosine. Creatine + H2O <=> Sarcosine + Urea (R01566, EC 3.5.3.3). Catalysed by creatinase: MODMU_3069.
Creatinine <=> Creatine. Creatinine + H2O <=> Creatine (R01884, EC 3.5.2.10). Catalysed by creatinine amidohydrolase: MODMU_1499.
Creatinine => N-Methylhydantoin. Creatinine + H2O <=> N-Methylhydantoin + Ammonia (R02922, EC 3.5.4.21). Catalysed by cytosine/creatinine deaminase: MODMU_3287, codA (MODMU_1487); cytosine/creatinine deaminase: cdd (MODMU_4149).
N-Methylhydantoin <=> N-Carbamoylsarcosine. ATP + N-Methylhydantoin + 2 H2O <=> ADP + Orthophosphate + N-Carbamoylsarcosine (R03187, EC 3.5.2.14). Catalysed by N-methylhydantoinase A: hyuA (MODMU_0127); N-methylhydantoinase B: hyuB (MODMU_0126), MODMU_4052.
L-Glutamate 5-semialdehyde => L-Glutamate. L-Glutamate 5-semialdehyde + NAD+ + H2O <=> L-Glutamate + NADH + H+ (R00245, EC 1.2.1.88). Catalysed by 1-pyrroline-5-carboxylate dehydrogenase: MODMU_1432.
(S)-1-Pyrroline-5-carboxylate => L-Glutamate. (S)-1-Pyrroline-5-carboxylate + NAD+ + 2 H2O <=> L-Glutamate + NADH + H+ (R00707, EC 1.2.1.88). Catalysed by 1-pyrroline-5-carboxylate dehydrogenase: MODMU_1432.
L-1-Pyrroline-3-hydroxy-5-carboxylate => Hydroxyproline. Hydroxyproline + NAD+ <=> L-1-Pyrroline-3-hydroxy-5-carboxylate + NADH + H+ (R03291, EC 1.5.1.2). Catalysed by pyrroline-5-carboxylate reductase: proC.
L-1-Pyrroline-3-hydroxy-5-carboxylate => Hydroxyproline. Hydroxyproline + NADP+ <=> L-1-Pyrroline-3-hydroxy-5-carboxylate + NADPH + H+ (R03293, EC 1.5.1.2). Catalysed by pyrroline-5-carboxylate reductase: proC.
L-4-Hydroxyglutamate semialdehyde => L-erythro-4-Hydroxyglutamate. L-erythro-4-Hydroxyglutamate + NADH + H+ <=> L-4-Hydroxyglutamate semialdehyde + NAD+ + H2O (R05051, EC 1.2.1.88). Catalysed by 1-pyrroline-5-carboxylate dehydrogenase: MODMU_1432.
L-erythro-4-Hydroxyglutamate => (4R)-4-Hydroxy-2-oxoglutarate. L-erythro-4-Hydroxyglutamate + 2-Oxoglutarate <=> (4R)-4-Hydroxy-2-oxoglutarate + L-Glutamate (R05052, EC 2.6.1.1). Catalysed by aspartate aminotransferase: asp (MODMU_4938).
L-1-Pyrroline-3-hydroxy-5-carboxylate => L-erythro-4-Hydroxyglutamate. L-1-Pyrroline-3-hydroxy-5-carboxylate + NAD+ + 2 H2O <=> L-erythro-4-Hydroxyglutamate + NADH + H+ (R04444, EC 1.2.1.88). Catalysed by 1-pyrroline-5-carboxylate dehydrogenase: MODMU_1432.
L-1-Pyrroline-3-hydroxy-5-carboxylate => L-erythro-4-Hydroxyglutamate. L-1-Pyrroline-3-hydroxy-5-carboxylate + NADP+ + 2 H2O <=> L-erythro-4-Hydroxyglutamate + NADPH + H+ (R04445, EC 1.2.1.88). Catalysed by 1-pyrroline-5-carboxylate dehydrogenase: MODMU_1432.
Peptide => L-Proline. Peptide + H2O <=> L-Proline + Peptide (R00135, EC 3.4.11.5). Catalysed by proline iminopeptidase: pip (MODMU_3964), pip (MODMU_4017), pip (MODMU_1879).

Modules complete in this genome:
Proline biosynthesis, glutamate => proline (M00015)
Proline degradation, proline => glutamate (M00970)
